# Starch and sucrose metabolism - Endozoicomonas montiporae
KEGG pathway emp00500
Organism: Endozoicomonas montiporae (Prokaryotes > Bacteria > other Gammaproteobacteria > Endozoicomonas)
Derived from the reference map by orthology, which does not show that the pathway is active here.
Class: Metabolism > Carbohydrate metabolism

Glycogen biosynthesis, glucose-1P => glycogen/starch (module M00854, complete in this genome)
Step 1: D-Glucose 1-phosphate => UDP-glucose. UTP + D-Glucose 1-phosphate <=> Diphosphate + UDP-glucose (R00289, EC 2.7.7.9). Catalysed by UTP--glucose-1-phosphate uridylyltransferase: ugp1 (EZMO1_2320), ugp2 (EZMO1_4827).
Step 2: UDP-glucose => Amylose. Reaction R00292. No gene is listed for this step.
Step 3: From the substrate of step 1: D-Glucose 1-phosphate => ADP-glucose. ATP + D-Glucose 1-phosphate <=> Diphosphate + ADP-glucose (R00948, EC 2.7.7.27). Catalysed by glucose-1-phosphate adenylyltransferase: glgC (EZMO1_1140).
Step 4: ADP-glucose => Amylose. ADP-glucose + Amylose <=> ADP + Amylose (R02421, EC 2.4.1.21). Catalysed by starch synthase: glgA (EZMO1_1141).
Step 5: Amylose <=> Starch (R02110, EC 2.4.1.18). Catalysed by 1,4-alpha-glucan branching enzyme: glgB1 (EZMO1_1134), glgB2 (EZMO1_1137), glgB3 (EZMO1_1142).

Glycogen degradation, glycogen => glucose-6P (module M00855, partly present)
Step 1: Starch => D-Glucose 1-phosphate. Starch + Orthophosphate <=> Amylose + D-Glucose 1-phosphate (R02111, EC 2.4.1.1). Catalysed by glycogen phosphorylase: pygM (EZMO1_1136); 4-alpha-glucanotransferase: malQ1 (EZMO1_1115), malQ2 (EZMO1_1126).
Step 2: D-Glucose 1-phosphate <=> D-Glucose 6-phosphate (R08639, EC 5.4.2.2). Catalysed by phosphoglucomutase: pgm (EZMO1_1139).

Further reactions
- Starch => Maltodextrin. Starch + n H2O <=> (n+1) Maltodextrin (R11261, EC 3.2.1.68). Catalysed by isoamylase: glgX1 (EZMO1_1138), glgX2 (EZMO1_1143).
- D-Glucose => D-Glucose 6-phosphate. ATP + D-Glucose <=> ADP + D-Glucose 6-phosphate (R00299, EC 2.7.1.2). Catalysed by glucokinase: glk (EZMO1_0818).
- D-Glucose 6-phosphate <=> D-Fructose 6-phosphate (R00771, EC 5.3.1.9). Catalysed by glucose-6-phosphate isomerase: gpi (EZMO1_4675).
- alpha,alpha-Trehalose => alpha,alpha'-Trehalose 6-phosphate. alpha,alpha-Trehalose + Protein N(pi)-phospho-L-histidine <=> alpha,alpha'-Trehalose 6-phosphate + Protein histidine (R02780, EC 2.7.1.201). Catalysed by sugar PTS system EIIA component: ptgA2 (EZMO1_3622).
- Cellobiose => D-Glucose. Cellobiose + H2O <=> 2 D-Glucose (R00306, EC 3.2.1.21). Catalysed by beta-glucosidase: bglX1 (EZMO1_0683), bglX2 (EZMO1_0848), bglX3 (EZMO1_4772).
- Cellobiose => 6-Phospho-beta-D-glucosyl-(1,4)-D-glucose. Protein N(pi)-phospho-L-histidine + Cellobiose <=> Protein histidine + 6-Phospho-beta-D-glucosyl-(1,4)-D-glucose (R11172, EC 2.7.1.205). Catalysed by cellobiose PTS system EIIA component: ptqA (EZMO1_3615); cellobiose PTS system EIIC component: ptlCB1 (EZMO1_3112).
- Cellodextrin => Cellobiose + D-Glucose. Cellodextrin + (n-2) H2O <=> (n-2) D-Glucose + Cellobiose (R02887, EC 3.2.1.21). Catalysed by beta-glucosidase: bglX1, bglX2, bglX3.
- Starch <=> Dextrin + Maltose (R02112, EC 3.2.1.133). Catalysed by cyclomaltodextrinase / maltogenic alpha-amylase / neopullulanase: EZMO1_1125.
- Maltose => D-Glucose. Maltose + H2O <=> 2 D-Glucose (R00028, EC 3.2.1.20). Catalysed by alpha-glucosidase: malZ (EZMO1_0789).
- Maltose => Maltose 6'-phosphate. Protein N(pi)-phospho-L-histidine + Maltose <=> Protein histidine + Maltose 6'-phosphate (R04111, EC 2.7.1.208). Catalysed by sugar PTS system EIIA component: ptgA2.
- Maltose => D-Glucose + Amylose. Amylose + n D-Glucose <=> n Maltose (R05196, EC 2.4.1.25). Catalysed by 4-alpha-glucanotransferase: malQ1, malQ2.
- Cyclomaltodextrin => Maltodextrin. Cyclomaltodextrin + H2O <=> Maltodextrin (R03122, EC 3.2.1.54). Catalysed by cyclomaltodextrinase / maltogenic alpha-amylase / neopullulanase: EZMO1_1125.
- Maltodextrin => Maltose. Maltodextrin + H2O <=> Maltose (R11262, EC 3.2.1.133). Catalysed by cyclomaltodextrinase / maltogenic alpha-amylase / neopullulanase: EZMO1_1125.
- Sucrose => D-Glucose + D-Fructose. Sucrose + H2O <=> D-Fructose + D-Glucose (R00801, EC 3.2.1.20). Catalysed by alpha-glucosidase: malZ.
- beta-D-Glucoside => D-Glucose. beta-D-Glucoside + H2O <=> D-Glucose + ROH (R03527, EC 3.2.1.21). Catalysed by beta-glucosidase: bglX1, bglX2, bglX3.

Modules complete in this genome
- Glycogen biosynthesis, glucose-1P => glycogen/starch (M00854)
